Aminoacyl-tRNA synthetases in Acidiferrobacter SPIII 3

Genome GCF_003184265.1 (Gammaproteobacteria); 21 of 26 orthologous groups present.

- AlaS, Alanyl-tRNA synthetase (COG0013; EC 6.1.1.7): C4901_RS11330 (WP_205736296.1, 860 aa)
  tRNA(Ala) + L-alanine + ATP = L-alanyl-tRNA(Ala) + AMP + diphosphate
- ArgS, Arginyl-tRNA synthetase (COG0018; EC 6.1.1.19): C4901_RS16410 (WP_110138323.1, 577 aa)
  tRNA(Arg) + L-arginine + ATP = L-arginyl-tRNA(Arg) + AMP + diphosphate
- AspS, Aspartyl-tRNA synthetase (COG0173; EC 6.1.1.12): C4901_RS13900 (WP_240611777.1, 585 aa)
  tRNA(Asp) + L-aspartate + ATP = L-aspartyl-tRNA(Asp) + AMP + diphosphate
- CysS, Cysteinyl-tRNA synthetase (COG0215; EC 6.1.1.16): C4901_RS12810 (WP_110137663.1, 456 aa)
  tRNA(Cys) + L-cysteine + ATP = L-cysteinyl-tRNA(Cys) + AMP + diphosphate
- GatA, Asp-tRNAAsn/Glu-tRNAGln amidotransferase A subunit or related amidase (COG0154; EC 6.3.5.7): C4901_RS01450 (WP_110135814.1, 481 aa), C4901_RS07845 (WP_240611848.1, 577 aa)
  L-glutamyl-tRNA(Gln) + L-glutamine + ATP + H2O = L-glutaminyl-tRNA(Gln) + L-glutamate + ADP + phosphate + H(+)
- GatB, Asp-tRNAAsn/Glu-tRNAGln amidotransferase B subunit (COG0064): C4901_RS01455 (WP_110135815.1, 477 aa)
- GatC, Asp-tRNAAsn/Glu-tRNAGln amidotransferase C subunit (COG0721): C4901_RS01445 (WP_205736125.1, 93 aa)
- GlyS, Glycyl-tRNA synthetase beta subunit (COG0751; EC 6.1.1.14): C4901_RS01170 (WP_110135764.1, 700 aa)
  tRNA(Gly) + glycine + ATP = glycyl-tRNA(Gly) + AMP + diphosphate
- GlyQ, Glycyl-tRNA synthetase alpha subunit (COG0752; EC 6.1.1.14): C4901_RS01175 (WP_110138465.1, 300 aa)
  tRNA(Gly) + glycine + ATP = glycyl-tRNA(Gly) + AMP + diphosphate
- HisS, Histidyl-tRNA synthetase (COG0124; EC 6.1.1.21): C4901_RS10845 (WP_205735954.1, 420 aa)
  tRNA(His) + L-histidine + ATP = L-histidyl-tRNA(His) + AMP + diphosphate + H(+)
- IleS, Isoleucyl-tRNA synthetase (COG0060; EC 6.1.1.5): C4901_RS05175 (WP_110136430.1, 940 aa)
  tRNA(Ile) + L-isoleucine + ATP = L-isoleucyl-tRNA(Ile) + AMP + diphosphate
- LeuS, Leucyl-tRNA synthetase (COG0495; EC 6.1.1.4): C4901_RS02835 (WP_110138491.1, 820 aa)
  tRNA(Leu) + L-leucine + ATP = L-leucyl-tRNA(Leu) + AMP + diphosphate
- LysU, Lysyl-tRNA synthetase (class II) (COG1190; EC 6.1.1.6): C4901_RS10205 (WP_110138610.1, 501 aa)
  tRNA(Lys) + L-lysine + ATP = L-lysyl-tRNA(Lys) + AMP + diphosphate
- MetG, Methionyl-tRNA synthetase (COG0143; EC 6.1.1.10): C4901_RS03965 (WP_110136228.1, 685 aa)
  tRNA(Met) + L-methionine + ATP = L-methionyl-tRNA(Met) + AMP + diphosphate
- PheS, Phenylalanyl-tRNA synthetase alpha subunit (COG0016; EC 6.1.1.20): C4901_RS05600 (WP_110136498.1, 344 aa)
  tRNA(Phe) + L-phenylalanine + ATP = L-phenylalanyl-tRNA(Phe) + AMP + diphosphate + H(+)
- PheT, Phenylalanyl-tRNA synthetase beta subunit (COG0072; EC 6.1.1.20): C4901_RS05605 (WP_110136499.1, 787 aa)
  tRNA(Phe) + L-phenylalanine + ATP = L-phenylalanyl-tRNA(Phe) + AMP + diphosphate + H(+)
- ProS, Prolyl-tRNA synthetase (COG0442; EC 6.1.1.15): C4901_RS04235 (WP_110136275.1, 566 aa)
  tRNA(Pro) + L-proline + ATP = L-prolyl-tRNA(Pro) + AMP + diphosphate
- SerS, Seryl-tRNA synthetase (COG0172; EC 6.1.1.11): C4901_RS01865 (WP_145960590.1, 392 aa), C4901_RS10345 (WP_110137259.1, 425 aa)
  (1) tRNA(Ser) + L-serine + ATP = L-seryl-tRNA(Ser) + AMP + diphosphate + H(+). (2) tRNA(Sec) + L-serine + ATP = L-seryl-tRNA(Sec) + AMP + diphosphate + H(+)
- TrpS, Tryptophanyl-tRNA synthetase (COG0180; EC 6.1.1.2): C4901_RS08030 (WP_110136889.1, 405 aa)
  tRNA(Trp) + L-tryptophan + ATP = L-tryptophyl-tRNA(Trp) + AMP + diphosphate + H(+)
- TyrS, Tyrosyl-tRNA synthetase (COG0162; EC 6.1.1.1): C4901_RS14345 (WP_240611778.1, 403 aa)
  tRNA(Tyr) + L-tyrosine + ATP = L-tyrosyl-tRNA(Tyr) + AMP + diphosphate + H(+)
- ValS, Valyl-tRNA synthetase (COG0525; EC 6.1.1.9): C4901_RS12610 (WP_205735994.1, 693 aa), C4901_RS18900 (WP_205735993.1, 266 aa)
  tRNA(Val) + L-valine + ATP = L-valyl-tRNA(Val) + AMP + diphosphate
Not found in this genome: AsnS (COG0017), GRS1 (COG0423), LysS (COG1384), SepRS (COG2024), ThrS (COG0441)
